nitrite reduction (hemoglobin)

Organism: Panicum hallii
Source: PhalliiCyc enzyme list, placed on PMN pathways by enzyme name (computationally predicted pathway/genome database)

Reactions in order:
1. a ferrohemoglobin [in] + nitrite [in] + H+ [in] => a ferrihemoglobin [in] + nitric oxide [in] + OH- [in] (EC 1.7.2; RXN-16805)
   enzyme: nitrite reducase, encoded by Pahal.3G212300
2. 3 ferrohemoglobin [in] + nitric oxide [in] + 3 H+ [in] => 3 ferrihemoglobin [in] + hydroxylamine [in] (EC 1.7.2; RXN-16818)
   no enzyme is linked to this step in the database
3. 2 ferrohemoglobin [in] + hydroxylamine [in] + 2 H+ [in] => 2 ferrihemoglobin [in] + ammonium [in] + OH- [in] (EC 1.7.2; RXN-16809)
   enzyme: hydroxylamine reductase, encoded by Pahal.3G212300

Genes (1): Pahal.3G212300

Identifier: PWY-7683
Pathway class: Nitrogen Compound Metabolism
Evidence in the reference record: computational

Summary (from the reference record of this pathway):
Summary from MetaCyc:

Globin proteins are ubiquitous in living organisms and carry out a variety of functions related to the ability of their prosthetic heme group to bind gaseous ligands, such as oxygen, nitric oxide (NO), and carbon monoxide. In addition to binding gases, they catalyze important reactions with nitrogen oxide species, such as NO dioxygenation and nitrite reduction [PMID 24477516].

One such reaction catalyzed by globins that has received increasing attention is the formation of NO from nitrite, due to its potential as a hypoxic NO signaling mechanism. In mammals NO is mainly produced by NO synthases (see EC 1.14.13.39 and EC 1.14.13.165). Mammalian hemoglobins including myoglobin, blood cell hemoglobin, neuroglobin, and cytoglobin, were all shown to reduce nitrite to form nitric oxide, but with very slow rate constants, making it unlikely that they contribute significantly to NO production.

On the other hand, hemoglobins from plants and cyanobacteria, which are not oxygen transporters, have been shown to catalyze this conversion at much higher rates, up to 10-fold higher than animal hemoglobins [PMID 21495624]. These organisms, when under hypoxic conditions, contain much higher (millimolar) nitrite concentrations (resulting from their assimilatory nitrogen metabolism). These rate constants, along with the relatively high concentrations of nitrite present during hypoxia, suggest that plant and cyanobacterial hemoglobins could serve as anaerobic nitrite reductases in vivo.

While the fate of NO is not yet known with certainty, it has been shown that the plant and cyanobacterial enzymes can also reduce hydroxylamine to ammonium, at rates 100-2500 times faster than animal hemoglobins [PMID 22080728]. The authors proposed that during extreme hypoxia plant and cyanobacterial hemoglobins catalyze the sequential reduction of nitrite to ammonium in a series of steps similar to that observed in siroheme containing nitrite/sulfite reductases, including the one-electron reduction of nitrite to nitric oxide, the three-electron reduction of nitric oxide to hydroxylamine, and the two-electron reduction of hydroxylamine to ammonium [PMID 22080728].
